Peptidoglycan biosynthesis in Streptomyces lunaelactis

Class: Cell wall biogenesis. Proteins placed by automatic annotation (unreviewed entries).

Member: D-alanine--D-alanine ligase (EC 6.3.2.4). Genes: ddl (SLUN_28220, A0A2R4T8S2)
  2 D-alanine + ATP = D-alanyl-D-alanine + ADP + phosphate + H(+) [RHEA:11224]
Member: UDP-N-acetylmuramate dehydrogenase (EC 1.3.1.98). Genes: murB (SLUN_23725, A0A2R4T6F2)
  UDP-N-acetyl-alpha-D-muramate + NADP(+) = UDP-N-acetyl-3-O-(1-carboxyvinyl)-alpha-D-glucosamine + NADPH + H(+) [RHEA:12248]
Member: UDP-N-acetylmuramoyl-L-alanine--D-glutamate ligase (EC 6.3.2.9). Genes: murD (SLUN_10210, A0A2R4T073)
  UDP-N-acetyl-alpha-D-muramoyl-L-alanine + D-glutamate + ATP = UDP-N-acetyl-alpha-D-muramoyl-L-alanyl-D-glutamate + ADP + phosphate + H(+) [RHEA:16429]
Member: UDP-N-acetylglucosamine 1-carboxyvinyltransferase (EC 2.5.1.7). Genes: murA (SLUN_15135, A0A2R4T2E3)
  phosphoenolpyruvate + UDP-N-acetyl-alpha-D-glucosamine = UDP-N-acetyl-3-O-(1-carboxyvinyl)-alpha-D-glucosamine + phosphate [RHEA:18681]
Member: UDP-N-acetylmuramate--L-alanine ligase (EC 6.3.2.8). Genes: murC (SLUN_30885, A0A2R4TA32)
  UDP-N-acetyl-alpha-D-muramate + L-alanine + ATP = UDP-N-acetyl-alpha-D-muramoyl-L-alanine + ADP + phosphate + H(+) [RHEA:23372]
Member: UDP-N-acetylmuramoyl-L-alanyl-D-glutamate--2,6-diaminopimelate ligase (EC 6.3.2.13). Genes: murE (SLUN_10225, A0A2R4T062), murE (SLUN_36325, A0A2R4TCL3)
  UDP-N-acetyl-alpha-D-muramoyl-L-alanyl-D-glutamate + meso-2,6-diaminopimelate + ATP = UDP-N-acetyl-alpha-D-muramoyl-L-alanyl-gamma-D-glutamyl-meso-2,6-diaminopimelate + ADP + phosphate + H(+) [RHEA:23676]
Member: UDP-N-acetylmuramoyl-tripeptide--D-alanyl-D-alanine ligase (EC 6.3.2.10). Genes: murF (SLUN_00380, A0A2R4SVQ5), murF (SLUN_10220, A0A2R4T080)
  D-alanyl-D-alanine + UDP-N-acetyl-alpha-D-muramoyl-L-alanyl-gamma-D-glutamyl-meso-2,6-diaminopimelate + ATP = UDP-N-acetyl-alpha-D-muramoyl-L-alanyl-gamma-D-glutamyl-meso-2,6-diaminopimeloyl-D-alanyl-D-alanine + ADP + phosphate + H(+) [RHEA:28374]
Member: phospho-N-acetylmuramoyl-pentapeptide-transferase (EC 2.7.8.13). Genes: mraY (SLUN_10215, A0A2R4T054)
  UDP-N-acetyl-alpha-D-muramoyl-L-alanyl-gamma-D-glutamyl-meso-2,6-diaminopimeloyl-D-alanyl-D-alanine + di-trans,octa-cis-undecaprenyl phosphate = di-trans,octa-cis-undecaprenyl diphospho-N-acetyl-alpha-D-muramoyl-L-alanyl-D-glutamyl-meso-2,6-diaminopimeloyl-D-alanyl-D-alanine + UMP [RHEA:28386]
Member: undecaprenyldiphospho-muramoylpentapeptide beta-N-acetylglucosaminyltransferase (EC 2.4.1.227). Genes: murG (SLUN_10200, A0A2R4T056), murG (SLUN_27320, A0A2R4T898)
  di-trans,octa-cis-undecaprenyl diphospho-N-acetyl-alpha-D-muramoyl-L-alanyl-D-glutamyl-meso-2,6-diaminopimeloyl-D-alanyl-D-alanine + UDP-N-acetyl-alpha-D-glucosamine = di-trans,octa-cis-undecaprenyl diphospho-[N-acetyl-alpha-D-glucosaminyl-(1->4)]-N-acetyl-alpha-D-muramoyl-L-alanyl-D-glutamyl-meso-2,6-diaminopimeloyl-D-alanyl-D-alanine + UDP + H(+) [RHEA:31227]
Member: lipid II isoglutaminyl synthase (glutamine-hydrolyzing) (EC 6.3.5.13); glutaminase (EC 3.5.1.2). Genes: gatD (SLUN_05490, A0A2R4SY10)
  beta-D-GlcNAc-(1->4)-Mur2Ac(oyl-L-Ala-gamma-D-Glu-L-Lys-D-Ala-D-Ala)-di-trans,octa-cis-undecaprenyl diphosphate + L-glutamine + ATP + H2O = beta-D-GlcNAc-(1->4)-Mur2Ac(oyl-L-Ala-D-isoglutaminyl-L-Lys-D-Ala-D-Ala)-di-trans,octa-cis-undecaprenyl diphosphate + L-glutamate + ADP + phosphate + H(+) [RHEA:57928]
  L-glutamine + H2O = L-glutamate + NH4(+) [RHEA:15889]
Member: lipid II isoglutaminyl synthase (glutamine-hydrolyzing) (EC 6.3.5.13). Genes: murT (SLUN_05485, A0A2R4SXX2)
  beta-D-GlcNAc-(1->4)-Mur2Ac(oyl-L-Ala-gamma-D-Glu-L-Lys-D-Ala-D-Ala)-di-trans,octa-cis-undecaprenyl diphosphate + L-glutamine + ATP + H2O = beta-D-GlcNAc-(1->4)-Mur2Ac(oyl-L-Ala-D-isoglutaminyl-L-Lys-D-Ala-D-Ala)-di-trans,octa-cis-undecaprenyl diphosphate + L-glutamate + ADP + phosphate + H(+) [RHEA:57928]
  beta-D-GlcNAc-(1->4)-Mur2Ac(oyl-L-Ala-gamma-D-O-P-Glu-L-Lys-D-Ala-D-Ala)-di-trans,octa-cis-undecaprenyl diphosphate + NH4(+) = beta-D-GlcNAc-(1->4)-Mur2Ac(oyl-L-Ala-D-isoglutaminyl-L-Lys-D-Ala-D-Ala)-di-trans,octa-cis-undecaprenyl diphosphate + phosphate + H(+) [RHEA:57932]
  beta-D-GlcNAc-(1->4)-Mur2Ac(oyl-L-Ala-gamma-D-Glu-L-Lys-D-Ala-D-Ala)-di-trans,octa-cis-undecaprenyl diphosphate + ATP = beta-D-GlcNAc-(1->4)-Mur2Ac(oyl-L-Ala-gamma-D-O-P-Glu-L-Lys-D-Ala-D-Ala)-di-trans,octa-cis-undecaprenyl diphosphate + ADP [RHEA:59488]
Other members. Genes: SLUN_10545 (A0A2R4T0A4), SLUN_12265 (A0A2R4T149), SLUN_24725 (A0A2R4T6Y4), SLUN_24825 (A0A2R4T776), SLUN_25035 (A0A2R4T7B4), SLUN_27670 (A0A2R4T8H8), SLUN_27675 (A0A2R4T8I9), SLUN_32290 (A0A2R4TAS0), SLUN_36720 (A0A2R4TFF5)
